MapMan bin: RNA biosynthesis > organelle machinery > transcriptional regulation > transcription factor (mTERF)
Species: Allium sativum
Database: MapMan bin assignment (PLAZA 5.0)
Identifier: 15.6.2.2
Parent bin: RNA biosynthesis > organelle machinery > transcriptional regulation

Genes assigned to this bin (106):
- Asa0G00280
- Asa0G00789
- Asa0G00923
- Asa0G02064
- Asa0G02745
- Asa0G03800
- Asa0G03817
- Asa0G03818
- Asa0G03834
- Asa0G04492
- Asa0G04493
- Asa0G04540
- Asa1G00188
- Asa1G00197
- Asa1G00199
- Asa1G00201
- Asa1G00205
- Asa1G00211
- Asa1G00214
- Asa1G00216
- Asa1G00217
- Asa1G02227
- Asa1G02536
- Asa1G02539
- Asa1G04728
- Asa2G00057
- Asa2G00844
- Asa2G01696
- Asa2G02595
- Asa2G03626
- Asa2G04773
- Asa2G04774
- Asa2G05062
- Asa2G05430
- Asa2G05446
- Asa2G05448
- Asa2G05924
- Asa2G06485
- Asa2G06793
- Asa2G07344
- Asa2G07345
- Asa2G07346
- Asa2G07351
- Asa2G07356
- Asa2G07358
- Asa2G07360
- Asa2G07362
- Asa3G00316
- Asa3G00317
- Asa3G00319
- Asa3G00320
- Asa3G00321
- Asa3G00323
- Asa3G00679
- Asa3G00681
- Asa3G00686
- Asa3G00961
- Asa3G04232
- Asa3G04234
- Asa3G04236
- Asa3G04942
- Asa4G01044
- Asa4G03209
- Asa4G03457
- Asa4G05504
- Asa4G05505
- Asa4G06139
- Asa5G02013
- Asa5G03356
- Asa5G03357
- Asa5G03358
- Asa5G03359
- Asa5G04989
- Asa6G00019
- Asa6G00089
- Asa6G00881
- Asa6G01473
- Asa6G01474
- Asa6G02067
- Asa6G02068
- Asa6G02079
- Asa6G02083
- Asa6G02086
- Asa6G02691
- Asa6G03025
- Asa6G06009
- Asa6G07126
- Asa6G07127
- Asa6G07128
- Asa7G00886
- Asa7G01153
- Asa7G01154
- Asa7G01244
- Asa7G02161
- Asa7G03353
- Asa7G06652
- Asa7G06799
- Asa7G06910
- Asa8G00160
- Asa8G00632
- Asa8G01133
- Asa8G01600
- Asa8G01601
- Asa8G02534
- Asa8G02987
- Asa8G03524
